# Cytoskeleton organisation > microtubular network > Kinesin microtubule-based motor protein activities > motor protein (Kinesin-10)

Organism: Triticum turgidum
Source: MapMan bin assignment (PLAZA 5.0)

Genes assigned to this bin (5):
TRITD1Av1G176190, TRITD6Bv1G215280, TRITD6Av1G217270, TRITD1Bv1G162200, TRITD6Av1G217100

Identifier: 20.1.3.9
Parent bin: Cytoskeleton organisation > microtubular network > Kinesin microtubule-based motor protein activities
